L-alanine degradation via transaminase pathway in Ophiocordyceps australis

Class: Amino-acid degradation. Proteins placed by automatic annotation (unreviewed entries).

Other members. Genes: CDD81_7081 (A0A2C5XH75), CDD82_6211 (A0A2C5ZQU8)
